Pathway: Mucin type O-glycan biosynthesis - Delphinapterus leucas (beluga whale)
KEGG pathway dle00512
Organism: Delphinapterus leucas (beluga whale) (Eukaryotes > Animals > Mammals > Artiodactyla)
Genes are placed on KEGG's reference pathway by orthology. The organism may not use every step.
Class: Metabolism > Glycan biosynthesis and metabolism

O-glycans are a class of glycans that modify serine or threonine residues of proteins. Biosynthesis of O-glycans starts from the transfer of N-acetylgalactosamine (GalNAc) to serine or threonine. The first GalNAc may be extended with sugars including galactose, N-acetylglucosamine, fucose, or sialic acid, but not mannose, glucose, or xylose. Depending on the sugars added, there are four common O-glycan core structures, cores 1 through 4, and an additional four, cores 5 though 8. Mucins are highly O-glycosylated glycoproteins ubiquitous in mucous secretions on cell surfaces and in body fluids. Mucin O-glycans can be branched, and many sugars or groups of sugars are antigenic. Important modifications of mucin O-glycans include O-acetylation of sialic acid and O-sulfation of galactose and N-acetylglucosamine.

## O-glycan biosynthesis, mucin type core (module M00056, partly present)
1. [Protein]-L-serine + UDP-N-acetyl-D-galactosamine => Tn antigen. UDP-N-acetyl-D-galactosamine + [Protein]-L-serine <=> UDP + Tn antigen (R05907, EC 2.4.1.41). Catalysed by polypeptide N-acetylgalactosaminyltransferase: 111163576, GALNT2 (111163959), GALNT18 (111165237), GALNT15 (111168171), GALNT13 (111172765), GALNT3 (111172816), GALNT5 (111172946), GALNT16 (111173026), GALNT6 (111173990), GALNT14 (111174912), GALNT11 (111176607), GALNTL5 (111176631), 111178667, GALNT1 (111181517), GALNT17 (111182069), GALNT10 (111183133), 111185312, GALNT7 (111185352), GALNTL6 (111185354), GALNT9 (111186895), GALNT12 (111188021).
2. Tn antigen => Thomsen-Friedenreich antigen. UDP-D-galactose + Tn antigen <=> UDP + Thomsen-Friedenreich antigen (R05908, EC 2.4.1.122). Catalysed by glycoprotein-N-acetylgalactosamine 3-beta-galactosyltransferase: C1GALT1 (111181388); C1GALT1-specific chaperone 1: C1GALT1C1 (111168238).
3. Thomsen-Friedenreich antigen => (Gal)1 (GalNAc)1 (GlcNAc)1 (Ser/Thr)1. UDP-N-acetyl-D-glucosamine + Thomsen-Friedenreich antigen <=> UDP + G00025 (R05912, EC 2.4.1.102). Catalysed by beta-1,3-galactosyl-O-glycosyl-glycoprotein beta-1,6-N-acetylglucosaminyltransferase: GCNT1 (111174579); N-acetylglucosaminyltransferase 3, mucin type: GCNT3 (111177674); beta-1,6-N-acetylglucosaminyltransferase 4: GCNT4 (111185321).
4. From the product of step 1: Tn antigen => (GalNAc)1 (GlcNAc)1 (Ser/Thr)1. Reaction R05909. No gene is listed for this step.
5. (GalNAc)1 (GlcNAc)1 (Ser/Thr)1 => (GalNAc)1 (GlcNAc)2 (Ser/Thr)1. UDP-N-acetyl-D-glucosamine + G00028 <=> UDP + G00029 (R05915, EC 2.4.1.148). Catalysed by N-acetylglucosaminyltransferase 3, mucin type: GCNT3.
6. From the product of step 1: Tn antigen => (GalNAc)1 (GlcNAc)1 (Ser/Thr)1. UDP-N-acetyl-D-glucosamine + Tn antigen <=> UDP + G00031 (R05910, EC 2.4.1.102). Catalysed by beta-1,3-galactosyl-O-glycosyl-glycoprotein beta-1,6-N-acetylglucosaminyltransferase: GCNT1.

## Further reactions
  Tn antigen => Sialyl-Tn antigen. CMP-N-acetylneuraminate + Tn antigen <=> CMP + Sialyl-Tn antigen (R05911, EC 2.4.3.3). Catalysed by alpha-N-acetylgalactosaminide alpha-2,6-sialyltransferase (sialyltransferase 7A): ST6GALNAC1 (111182936).
  Thomsen-Friedenreich antigen => Sialyl T antigen. CMP-N-acetylneuraminate + Thomsen-Friedenreich antigen <=> CMP + Sialyl T antigen (R05913, EC 2.4.3.4). Catalysed by beta-galactoside alpha-2,3-sialyltransferase (sialyltransferase 4A): ST3GAL1 (111165172); beta-galactoside alpha-2,3-sialyltransferase (sialyltransferase 4B): ST3GAL2 (111179528).
  Sialyl T antigen => (Gal)1 (GalNAc)1 (Neu5Ac)2 (Ser/Thr)1. CMP-N-acetylneuraminate + Sialyl T antigen <=> CMP + G00027 (R05914, EC 2.4.3.3, 2.4.3.7). Catalysed by N-acetylgalactosaminide alpha-2,6-sialyltransferase (sialyltransferase 7C): ST6GALNAC3 (111178407); N-acetylgalactosaminide alpha-2,6-sialyltransferase (sialyltransferase 7D): ST6GALNAC4 (111177188); alpha-N-acetylgalactosaminide alpha-2,6-sialyltransferase (sialyltransferase 7A): ST6GALNAC1; alpha-N-acetylgalactosaminide alpha-2,6-sialyltransferase (sialyltransferase 7B): ST6GALNAC2 (111182785).
  Thomsen-Friedenreich antigen => (Gal)1 (GalNAc)1 (Neu5Ac)1 (Ser/Thr)1. CMP-N-acetylneuraminate + Thomsen-Friedenreich antigen <=> CMP + G10794 (R12704, EC 2.4.3.3). Catalysed by alpha-N-acetylgalactosaminide alpha-2,6-sialyltransferase (sialyltransferase 7A): ST6GALNAC1; alpha-N-acetylgalactosaminide alpha-2,6-sialyltransferase (sialyltransferase 7B): ST6GALNAC2.
  Thomsen-Friedenreich antigen => (Gal)1 (GalNAc)1 (GlcNAc)1 (Ser/Thr)1. UDP-N-acetyl-D-glucosamine + Thomsen-Friedenreich antigen <=> UDP + G13153 (R12705). Catalysed by beta-1,3-N-acetylglucosaminyltransferase 3: B3GNT3 (111166586).
  (GalNAc)1 (GlcNAc)1 (Ser/Thr)1 => (Gal)1 (GalNAc)1 (GlcNAc)1 (Ser/Thr)1. UDP-D-galactose + G00031 <=> UDP + G00032 (R07628, EC 2.4.1.-). Catalysed by beta-1,4-galactosyltransferase 5: 111172038, B4GALT5 (111186650).
